A KEGG organism pathway
Organism: Bartonella schoenbuchensis (Prokaryotes > Bacteria > Alphaproteobacteria > Bartonella)
Derived from the reference map by orthology, which does not show that the pathway is active here.
Only part of this genome's gene assignments is listed here.

## Reactions
di-trans,poly-cis-Undecaprenyl diphosphate => di-trans,poly-cis-Undecaprenyl phosphate. di-trans,poly-cis-Undecaprenyl diphosphate + H2O <=> di-trans,poly-cis-Undecaprenyl phosphate + Orthophosphate (R05627, EC 3.6.1.27). Catalysed by undecaprenyl-diphosphatase: AAJP84_03160.

This pathway is Teichoic acid biosynthesis - Bartonella schoenbuchensis.
KEGG pathway bsch00552
Class: Metabolism > Glycan biosynthesis and metabolism

Teichoic acids (TAs) are a class of cell surface glycopolymers found in the cell wall of Gram-positive bacteria. They are anionic polymers consisting of glycerol phosphate (GroP) or ribitol phosphate (RboP) repeat units linked by phosphodiester bonds. There are two types of teichoic acids: wall teichoic acid (WTA), which is attached to peptidoglycan by a disaccharide linkage unit, and lipoteichoic acid (LTA), which is attached to the plasma membrane by the Glc-DAG anchor. The repat units of both WTA and LTA may further be modified by glycosyl residues and/or D-alanine esters, generating structural variations.
